FoF1-type ATP synthase in Paeniclostridium sordellii AM370

Genome GCF_002865995.1 (Clostridia); 8 of 12 orthologous groups present.

- AtpA, FoF1-type ATP synthase, alpha subunit (COG0056; EC 7.1.2.2): RSJ16_RS01455 (WP_057552192.1, 500 aa)
  ATP + H2O + 4 H(+)(in) = ADP + phosphate + 5 H(+)(out)
- AtpD, FoF1-type ATP synthase, beta subunit (COG0055; EC 7.1.2.2): RSJ16_RS01465 (WP_101508069.1, 464 aa)
  ATP + H2O + 4 H(+)(in) = ADP + phosphate + 5 H(+)(out)
- AtpG, FoF1-type ATP synthase, gamma subunit (COG0224; EC 7.1.2.2): RSJ16_RS01460 (WP_057552194.1, 288 aa)
  ATP + H2O + 4 H(+)(in) = ADP + phosphate + 5 H(+)(out)
- AtpH, FoF1-type ATP synthase, delta subunit (COG0712; EC 7.1.2.2): RSJ16_RS01450 (WP_021126777.1, 180 aa)
  ATP + H2O + 4 H(+)(in) = ADP + phosphate + 5 H(+)(out)
- AtpC, FoF1-type ATP synthase, epsilon subunit (COG0355; EC 7.1.2.2): RSJ16_RS01470 (WP_021130261.1, 86 aa)
  ATP + H2O + 4 H(+)(in) = ADP + phosphate + 5 H(+)(out)
- AtpB, FoF1-type ATP synthase, membrane subunit a (COG0356; EC 7.1.2.2): RSJ16_RS01435 (WP_057544218.1, 233 aa)
  ATP + H2O + 4 H(+)(in) = ADP + phosphate + 5 H(+)(out)
- AtpF, FoF1-type ATP synthase, membrane subunit b or b' (COG0711; EC 7.1.2.2): RSJ16_RS01445 (WP_021130266.1, 167 aa)
  ATP + H2O + 4 H(+)(in) = ADP + phosphate + 5 H(+)(out)
- AtpE, FoF1-type ATP synthase, membrane subunit c/Archaeal/vacuolar-type H+-ATPase, subunit K (COG0636; EC 7.1.2.2): RSJ16_RS01440 (WP_021126780.1, 85 aa)
  ATP + H2O + 4 H(+)(in) = ADP + phosphate + 5 H(+)(out)
Not found in this genome: AtpI (COG3312), AtpZ (COG5336), Atp1 (COG5756), AtpR (COG5757)
